A KEGG organism pathway
Organism: Quercus suber (cork oak) (Eukaryotes > Plants > Eudicots > Beech family)
Projected from a reference pathway through KEGG orthologs, so not all of it need apply to this organism.

Reactions:
* Cinnamoyl-CoA => p-Coumaroyl-CoA. Cinnamoyl-CoA + [Reduced NADPH---hemoprotein reductase] + Oxygen <=> p-Coumaroyl-CoA + [Oxidized NADPH---hemoprotein reductase] + H2O (R08815, EC 1.14.14.91). Catalysed by trans-cinnamate 4-monooxygenase: 112039883, 112005113, 112004043, 111996133.
* p-Coumaroyl-CoA => 4-Coumaroylshikimate. p-Coumaroyl-CoA + Shikimate <=> CoA + 4-Coumaroylshikimate (R02416, EC 2.3.1.133). Catalysed by shikimate O-hydroxycinnamoyltransferase: 112033159, 112033417, 112034716, 112030427, 112024953, 112027202, 112027207, 112038476, 112032945, 112034195, 112034204, 112035317, 112035320, 112035321, 112035322, 112035323, 112035326, 112035331, 112035332, 111995060, 111998890, 111998891, 112003335, 111990517, 112003563, 112015385, 112003707, 112015570, 111983985, 112008919, 112010639, 111990947, 112001123, 112003976, 112003994, 112011965, 112015231, 112004056, 112004177, 112017737, 112020154, 111994477, 111992278, 112003589.
* 4-Coumaroylshikimate => 5-O-Caffeoylshikimic acid. 4-Coumaroylshikimate + [Reduced NADPH---hemoprotein reductase] + Oxygen <=> 5-O-Caffeoylshikimic acid + [Oxidized NADPH---hemoprotein reductase] + H2O (R06582, EC 1.14.14.96). Catalysed by 5-O-(4-coumaroyl)-D-quinate 3'-monooxygenase: 112007479, 112007503.
* 5-O-Caffeoylshikimic acid => Caffeoyl-CoA. 5-O-Caffeoylshikimic acid + CoA <=> Caffeoyl-CoA + Shikimate (R07433, EC 2.3.1.133). Catalysed by shikimate O-hydroxycinnamoyltransferase: 112033159, 112033417, 112034716, 112030427, 112024953, 112027202, 112027207, 112038476, 112032945, 112034195, 112034204, 112035317, 112035320, 112035321, 112035322, 112035323, 112035326, 112035331, 112035332, 111995060, 111998890, 111998891, 112003335, 111990517, 112003563, 112015385, 112003707, 112015570, 111983985, 112008919, 112010639, 111990947, 112001123, 112003976, 112003994, 112011965, 112015231, 112004056, 112004177, 112017737, 112020154, 111994477, 111992278, 112003589.
* Caffeoyl-CoA => Feruloyl-CoA. S-Adenosyl-L-methionine + Caffeoyl-CoA <=> S-Adenosyl-L-homocysteine + Feruloyl-CoA (R01942, EC 2.1.1.104). Catalysed by caffeoyl-CoA O-methyltransferase: 111992262, 111988801, 112010772, 112010777, 112010778, 112010783.
* p-Coumaroyl-CoA => p-Coumaroyl quinic acid. p-Coumaroyl-CoA + Quinate <=> CoA + p-Coumaroyl quinic acid (R07432, EC 2.3.1.133). Catalysed by shikimate O-hydroxycinnamoyltransferase: 112033159, 112033417, 112034716, 112030427, 112024953, 112027202, 112027207, 112038476, 112032945, 112034195, 112034204, 112035317, 112035320, 112035321, 112035322, 112035323, 112035326, 112035331, 112035332, 111995060, 111998890, 111998891, 112003335, 111990517, 112003563, 112015385, 112003707, 112015570, 111983985, 112008919, 112010639, 111990947, 112001123, 112003976, 112003994, 112011965, 112015231, 112004056, 112004177, 112017737, 112020154, 111994477, 111992278, 112003589.
* p-Coumaroyl quinic acid => Chlorogenate. p-Coumaroyl quinic acid + [Reduced NADPH---hemoprotein reductase] + Oxygen <=> Chlorogenate + [Oxidized NADPH---hemoprotein reductase] + H2O (R04342, EC 1.14.14.96). Catalysed by 5-O-(4-coumaroyl)-D-quinate 3'-monooxygenase: 112007479, 112007503.
* Chlorogenate => Caffeoyl-CoA. Caffeoyl-CoA + Quinate <=> CoA + Chlorogenate (R01945, EC 2.3.1.133). Catalysed by shikimate O-hydroxycinnamoyltransferase: 112033159, 112033417, 112034716, 112030427, 112024953, 112027202, 112027207, 112038476, 112032945, 112034195, 112034204, 112035317, 112035320, 112035321, 112035322, 112035323, 112035326, 112035331, 112035332, 111995060, 111998890, 111998891, 112003335, 111990517, 112003563, 112015385, 112003707, 112015570, 111983985, 112008919, 112010639, 111990947, 112001123, 112003976, 112003994, 112011965, 112015231, 112004056, 112004177, 112017737, 112020154, 111994477, 111992278, 112003589.

This pathway is Stilbenoid, diarylheptanoid and gingerol biosynthesis - Quercus suber (cork oak).
KEGG pathway qsu00945
Class: Metabolism > Biosynthesis of other secondary metabolites

Stilbenoids are a group of phenolic compounds, biosynthetically interrelated through their common origin from a C6-C2-C6 intermediate, such as resveratol found in grapes. Stilbenoids can also exist as glycosides (e.g., piceid). Combretastatins are potentially useful stilbenoid natural products with known antitumor activity. Diarylheptanoid is a compound group having phenyl rings at 1,7 positions of n-heptane (C6-C7-C6), such as curcumin found in the ginger family. [6]-Gingerol is a major active component of ginger and has diverse pharmacologic effects.
